AGORA2 Bacteroides stercoris ERR2230062: Transport, periplasmatic
Organism: Bacteroides stercoris ERR2230062
261 reactions.

1. 1,2-Diacyl-sn-glycerol (dioctadecanoyl, n-C18:0) diffusion extracellular to periplasm
   1,2-Diacyl-sn-glycerol (dioctadecanoyl, n-C18:0) [extracellular space] <=> 1,2-Diacyl-sn-glycerol (dioctadecanoyl, n-C18:0) [periplasm]

2. 1,2 diacylglycerol transport (extracellular to cytoplasm, n-C18:0), periplasmatic
   1,2-Diacyl-sn-glycerol (dioctadecanoyl, n-C18:0) [periplasm] => 1,2-Diacyl-sn-glycerol (dioctadecanoyl, n-C18:0) [cytosol]

3. (S)-propane-1,2-diol diffusion extracellular to periplasm
   (S)-propane-1,2-diol [extracellular space] <=> (S)-propane-1,2-diol [periplasm]

4. S-Propane-1,2-diol facilitated transport, periplasmatic
   (S)-propane-1,2-diol [periplasm] <=> (S)-propane-1,2-diol [cytosol]

5. meso-2,6-Diaminoheptanedioate diffusion extracellular to periplasm
   meso-2,6-Diaminoheptanedioate [extracellular space] <=> meso-2,6-Diaminoheptanedioate [periplasm]

6. meso-2,6-Diaminoheptanedioate transport via proton symport, reversible, periplasmatic
   meso-2,6-Diaminoheptanedioate [periplasm] + H+ [periplasm] <=> meso-2,6-Diaminoheptanedioate [cytosol] + H+ [cytosol]

7. 4-Aminobenzoate diffusion extracellular to periplasm
   4-Aminobenzoate [extracellular space] <=> 4-Aminobenzoate [periplasm]

8. 4-aminobenzoic acid transport via proton symport, periplasmatic
   4-Aminobenzoate [periplasm] + H+ [periplasm] => 4-Aminobenzoate [cytosol] + H+ [cytosol]

9. acetate diffusion extracellular to periplasm
   Acetate [extracellular space] <=> Acetate [periplasm]

10. acetate transporter, periplasmatic
   Acetate [periplasm] <=> Acetate [cytosol]

11. Adenine diffusion extracellular to periplasm
   Adenine [extracellular space] <=> Adenine [periplasm]

12. adenine transport in via proton symport, periplasmatic
   Adenine [periplasm] + H+ [periplasm] => Adenine [cytosol] + H+ [cytosol]

13. Adenosine diffusion extracellular to periplasm
   Adenosine [extracellular space] <=> Adenosine [periplasm]

14. Adenosine Transport Cnt3, periplasmatic
   Adenosine [periplasm] + H+ [periplasm] <=> Adenosine [cytosol] + H+ [cytosol]

15. Adenosylcobalamin diffusion extracellular to periplasm
   Adenosylcobalamin [extracellular space] <=> Adenosylcobalamin [periplasm]

16. Adenosylcobalamin transport via ABC system, periplasmatic
   Adenosylcobalamin [periplasm] + ATP [cytosol] + H2O [cytosol] => Adenosylcobalamin [cytosol] + ADP [cytosol] + H+ [cytosol] + phosphate [cytosol]

17. L-alanine diffusion extracellular to periplasm
   L-alanine [extracellular space] <=> L-alanine [periplasm]

18. L-Alanine Reversible Transport via Proton Symport, periplasmatic
   L-alanine [periplasm] + H+ [periplasm] <=> L-alanine [cytosol] + H+ [cytosol]

19. Amylopectin, 900 repeat units diffusion extracellular to periplasm
   Amylopectin, 900 repeat units [extracellular space] <=> Amylopectin, 900 repeat units [periplasm]

20. amylose (n=300 repeat units, alpha-1,4-glc) diffusion extracellular to periplasm
   amylose (n=300 repeat units, alpha-1,4-glc) [extracellular space] <=> amylose (n=300 repeat units, alpha-1,4-glc) [periplasm]

21. L-arginine diffusion extracellular to periplasm
   L-arginine [extracellular space] <=> L-arginine [periplasm]

22. L arginine transport in via proton symport, periplasmatic
   L-arginine [periplasm] + H+ [periplasm] => L-arginine [cytosol] + H+ [cytosol]

23. Arsenobetaine diffusion extracellular to periplasm
   Arsenobetaine [extracellular space] <=> Arsenobetaine [periplasm]

24. arsenobetaine transport in via ABC system, periplasmatic
   Arsenobetaine [periplasm] + ATP [cytosol] + H2O [cytosol] => ADP [cytosol] + Arsenobetaine [cytosol] + H+ [cytosol] + phosphate [cytosol]

25. L-asparagine diffusion extracellular to periplasm
   L-asparagine [extracellular space] <=> L-asparagine [periplasm]

26. L-asparagine reversible transport via proton symport, periplasmatic
   L-asparagine [periplasm] + H+ [periplasm] <=> L-asparagine [cytosol] + H+ [cytosol]

27. L-aspartate diffusion extracellular to periplasm
   L-aspartate [extracellular space] <=> L-aspartate [periplasm]

28. L-aspartate reversible transport via proton symport, periplasmatic
   L-aspartate [periplasm] + H+ [periplasm] <=> L-aspartate [cytosol] + H+ [cytosol]

29. Biotin diffusion extracellular to periplasm
   Biotin [extracellular space] <=> Biotin [periplasm]

30. Biotin transport via ABC system, periplasmatic
   ATP [cytosol] + Biotin [periplasm] + H2O [cytosol] => ADP [cytosol] + Biotin [cytosol] + H+ [cytosol] + phosphate [cytosol]

31. calcium(2+) diffusion extracellular to periplasm, EC 3.6.3.8
   calcium(2+) [extracellular space] <=> calcium(2+) [periplasm]

32. citrate-ca2[c]:H+ symporter, periplasmatic
   calcium(2+) [periplasm] + Citrate [periplasm] + H+ [periplasm] <=> calcium(2+) [cytosol] + Citrate [cytosol] + H+ [cytosol]

33. Cob(I)alamin diffusion extracellular to periplasm
   Cob(I)alamin [extracellular space] <=> Cob(I)alamin [periplasm]

34. Cob(1)alamin transport via ABC system, periplasmatic, EC 3.6.3.33
   ATP [cytosol] + Cob(I)alamin [periplasm] + H2O [cytosol] => ADP [cytosol] + Cob(I)alamin [cytosol] + H+ [cytosol] + phosphate [cytosol]

35. Cob(II)alamin diffusion extracellular to periplasm
   Cob(II)alamin [extracellular space] <=> Cob(II)alamin [periplasm]

36. Cob(II)alamin transport via ABC system, periplasmatic
   ATP [cytosol] + Cob(II)alamin [periplasm] + H2O [cytosol] => ADP [cytosol] + Cob(II)alamin [cytosol] + H+ [cytosol] + phosphate [cytosol]

37. cadmium transport out via ABC system, periplasmatic
   ATP [cytosol] + Cadmium [cytosol] + H2O [cytosol] => ADP [cytosol] + Cadmium [periplasm] + H+ [cytosol] + phosphate [cytosol]

38. Cadmium diffusion extracellular to periplasm
   Cadmium [extracellular space] <=> Cadmium [periplasm]

39. Cholesterol uptake (extracellular), periplasmatic
   cholesterol [periplasm] => cholesterol [cytosol]

40. Citrate diffusion extracellular to periplasm
   Citrate [extracellular space] <=> Citrate [periplasm]

41. Chloride diffusion extracellular to periplasm
   Chloride [extracellular space] <=> Chloride [periplasm]

42. Major Facilitator(MFS) TCDB:2.A.1.14.6, periplasmatic
   Chloride [periplasm] <=> Chloride [cytosol]

43. carbon dioxide diffusion extracellular to periplasm
   CO2 [extracellular space] <=> CO2 [periplasm]

44. CO2 Transporter via Diffusion, periplasmatic
   CO2 [periplasm] <=> CO2 [cytosol]

45. Co2+ diffusion extracellular to periplasm
   Co2+ [extracellular space] <=> Co2+ [periplasm]

46. Cobalt transport via ABC system, periplasmatic
   ATP [cytosol] + Co2+ [periplasm] + H2O [cytosol] => ADP [cytosol] + Co2+ [cytosol] + H+ [cytosol] + phosphate [cytosol]

47. chromate transport out via proton antiport, periplasmatic
   chromate [cytosol] + H+ [periplasm] <=> chromate [periplasm] + H+ [cytosol]

48. chromate diffusion extracellular to periplasm
   chromate [extracellular space] <=> chromate [periplasm]

49. crotonobetaine diffusion extracellular to periplasm
   crotonobetaine [extracellular space] <=> crotonobetaine [periplasm]

50. Crotono-betaine ABC transport, periplasmatic
   ATP [cytosol] + crotonobetaine [periplasm] + H2O [cytosol] => ADP [cytosol] + crotonobetaine [cytosol] + H+ [cytosol] + phosphate [cytosol]

51. Cu2+ diffusion extracellular to periplasm
   Cu2+ [extracellular space] <=> Cu2+ [periplasm]

52. Copper transport via ABC system, periplasmatic
   ATP [cytosol] + Cu2+ [periplasm] + H2O [cytosol] => ADP [cytosol] + Cu2+ [cytosol] + H+ [cytosol] + phosphate [cytosol]

53. Copper export via ATPase, periplasmatic
   ATP [cytosol] + Cu2+ [cytosol] + H2O [cytosol] => ADP [cytosol] + Cu2+ [periplasm] + H+ [cytosol] + phosphate [cytosol]

54. L-cysteine diffusion extracellular to periplasm
   L-cysteine [extracellular space] <=> L-cysteine [periplasm]

55. L-cysteine reversible transport via proton symport, periplasmatic
   L-cysteine [periplasm] + H+ [periplasm] <=> L-cysteine [cytosol] + H+ [cytosol]

56. Cytidine diffusion extracellular to periplasm
   Cytidine [extracellular space] <=> Cytidine [periplasm]

57. Cytidine Transport in via Proton Symport, Reversible, periplasmatic
   Cytidine [periplasm] + H+ [periplasm] <=> Cytidine [cytosol] + H+ [cytosol]

58. 2-deoxyadenosine diffusion extracellular to periplasm
   2-deoxyadenosine [extracellular space] <=> 2-deoxyadenosine [periplasm]

59. deoxyadenosine transport in via proton symport reversible, periplasmatic
   2-deoxyadenosine [periplasm] + H+ [periplasm] <=> 2-deoxyadenosine [cytosol] + H+ [cytosol]

60. Deoxycytidine diffusion extracellular to periplasm
   Deoxycytidine [extracellular space] <=> Deoxycytidine [periplasm]

61. deoxycytidine transport in via proton symport reversible, periplasmatic
   Deoxycytidine [periplasm] + H+ [periplasm] <=> Deoxycytidine [cytosol] + H+ [cytosol]

62. Dextrin diffusion extracellular to periplasm
   Dextrin [extracellular space] <=> Dextrin [periplasm]

63. Dextrin uptake via ABC transporter, periplasmatic
   ATP [cytosol] + Dextrin [periplasm] + H2O [cytosol] => ADP [cytosol] + Dextrin [cytosol] + H+ [cytosol] + phosphate [cytosol]

64. Deoxyguanosine diffusion extracellular to periplasm
   Deoxyguanosine [extracellular space] <=> Deoxyguanosine [periplasm]

65. deoxyguanosine transport in via proton symport, periplasmatic
   Deoxyguanosine [periplasm] + H+ [periplasm] => Deoxyguanosine [cytosol] + H+ [cytosol]

66. Deoxyinosine diffusion extracellular to periplasm
   Deoxyinosine [extracellular space] <=> Deoxyinosine [periplasm]

67. deoxyinosine transport in via proton symport, periplasmatic
   Deoxyinosine [periplasm] + H+ [periplasm] => Deoxyinosine [cytosol] + H+ [cytosol]

68. Deoxyuridine diffusion extracellular to periplasm
   Deoxyuridine [extracellular space] <=> Deoxyuridine [periplasm]

69. deoxyuridine transport in via proton symport, periplasmatic
   Deoxyuridine [periplasm] + H+ [periplasm] => Deoxyuridine [cytosol] + H+ [cytosol]

70. Fe2+ diffusion extracellular to periplasm
   Fe2+ [extracellular space] <=> Fe2+ [periplasm]

71. iron (II) transport via ABC system, periplasmatic
   ATP [cytosol] + Fe2+ [periplasm] + H2O [cytosol] => ADP [cytosol] + Fe2+ [cytosol] + H+ [cytosol] + phosphate [cytosol]

72. Fe3+ diffusion extracellular to periplasm
   Fe3+ [extracellular space] <=> Fe3+ [periplasm]

73. iron (III) transport via ABC system, periplasmatic, EC 3.6.3.30
   ATP [cytosol] + Fe3+ [periplasm] + H2O [cytosol] => ADP [cytosol] + Fe3+ [cytosol] + H+ [cytosol] + phosphate [cytosol]

74. Folate diffusion extracellular to periplasm
   Folate [extracellular space] <=> Folate [periplasm]

75. Folate transport via ECF transporter, periplasmatic
   ATP [cytosol] + Folate [periplasm] + H2O [cytosol] => ADP [cytosol] + Folate [cytosol] + H+ [cytosol] + phosphate [cytosol]

76. Formate diffusion extracellular to periplasm
   Formate [extracellular space] <=> Formate [periplasm]

77. formate transport via diffusion, periplasmatic
   Formate [periplasm] <=> Formate [cytosol]

78. D-Fructose diffusion extracellular to periplasm
   D-Fructose [extracellular space] <=> D-Fructose [periplasm]

79. D-fructose transport in via proton symport reversible, periplasmatic
   D-Fructose [periplasm] + H+ [periplasm] <=> D-Fructose [cytosol] + H+ [cytosol]

80. Fumarate diffusion extracellular to periplasm
   Fumarate [extracellular space] <=> Fumarate [periplasm]

81. fumarate irreversible transport via symport, periplasmatic
   Fumarate [periplasm] + H+ [periplasm] => Fumarate [cytosol] + H+ [cytosol]

82. galactitol diffusion extracellular to periplasm
   galactitol [extracellular space] <=> galactitol [periplasm]

83. Galactitol transport via PEP:Pyr PTS, periplasmatic
   galactitol [periplasm] + Phosphoenolpyruvate [cytosol] => Galactitol 1-phosphate [cytosol] + Pyruvate [cytosol]

84. Transport of Pyruvate Reversible via Proton Symport, periplasmatic
   H+ [periplasm] + Pyruvate [periplasm] <=> H+ [cytosol] + Pyruvate [cytosol]

85. galacturonate transport in via proton symport, periplasmatic
   D-Galacturonate [cytosol] + H+ [cytosol] <=> D-Galacturonate [periplasm] + H+ [periplasm]

86. D-Galacturonate diffusion extracellular to periplasm
   D-Galacturonate [extracellular space] <=> D-Galacturonate [periplasm]

87. D-Glucosamine diffusion extracellular to periplasm
   D-Glucosamine [extracellular space] <=> D-Glucosamine [periplasm]

88. glucosamine transport (proton symport), periplasmatic
   D-Glucosamine [periplasm] + H+ [periplasm] <=> D-Glucosamine [cytosol] + H+ [cytosol]

89. gamma-butyrobetaine diffusion extracellular to periplasm
   gamma-butyrobetaine [extracellular space] <=> gamma-butyrobetaine [periplasm]

90. gbbtn[c] ABC transport, periplasmatic
   ATP [cytosol] + gamma-butyrobetaine [periplasm] + H2O [cytosol] => ADP [cytosol] + gamma-butyrobetaine [cytosol] + H+ [cytosol] + phosphate [cytosol]

91. D-glucuronate diffusion extracellular to periplasm
   D-glucuronate [extracellular space] <=> D-glucuronate [periplasm]

92. glucuronate transport in via proton symport, periplasmatic
   D-glucuronate [periplasm] + H+ [periplasm] <=> D-glucuronate [cytosol] + H+ [cytosol]

93. D-glucose diffusion extracellular to periplasm
   D-glucose [extracellular space] <=> D-glucose [periplasm]

94. D-glucose transport via ABC system, periplasmatic, EC 3.6.3.17
   ATP [cytosol] + D-glucose [periplasm] + H2O [cytosol] => ADP [cytosol] + D-glucose [cytosol] + H+ [cytosol] + phosphate [cytosol]

95. L-glutamine diffusion extracellular to periplasm
   L-glutamine [extracellular space] <=> L-glutamine [periplasm]

96. L-glutamine reversible transport via proton symport, periplasmatic
   L-glutamine [periplasm] + H+ [periplasm] <=> L-glutamine [cytosol] + H+ [cytosol]

97. L-glutamate diffusion extracellular to periplasm
   L-glutamate [extracellular space] <=> L-glutamate [periplasm]

98. L-glutamate transport via proton symport, reversible, periplasmatic
   L-glutamate [periplasm] + H+ [periplasm] <=> L-glutamate [cytosol] + H+ [cytosol]

99. glycine betaine diffusion extracellular to periplasm
   glycine betaine [extracellular space] <=> glycine betaine [periplasm]

100. Glycine betaine transport via ABC system, periplasmatic
   ATP [cytosol] + glycine betaine [periplasm] + H2O [cytosol] => ADP [cytosol] + glycine betaine [cytosol] + H+ [cytosol] + phosphate [cytosol]

101. Glycerol 3-phosphate diffusion extracellular to periplasm
   Glycerol 3-phosphate [extracellular space] <=> Glycerol 3-phosphate [periplasm]

102. glycerol-3-phosphate transport in via proton symport irreversible, periplasmatic
   Glycerol 3-phosphate [periplasm] + H+ [periplasm] => Glycerol 3-phosphate [cytosol] + H+ [cytosol]

103. Glycerol diffusion extracellular to periplasm
   Glycerol [extracellular space] <=> Glycerol [periplasm]

104. Glycerol Transport via Channel, periplasmatic
   Glycerol [cytosol] <=> Glycerol [periplasm]

105. glycogen, structure 2 (glycogenin-1,6-{7[1,4-Glc], 4[1,4-Glc]}) diffusion extracellular to periplasm
   glycogen, structure 2 (glycogenin-1,6-{7[1,4-Glc], 4[1,4-Glc]}) [extracellular space] <=> glycogen, structure 2 (glycogenin-1,6-{7[1,4-Glc], 4[1,4-Glc]}) [periplasm]

106. glycogen, structure 4 (glycogenin-1,6-{2[1,4-Glc], [1,4-Glc]}) diffusion extracellular to periplasm
   glycogen, structure 4 (glycogenin-1,6-{2[1,4-Glc], [1,4-Glc]}) [extracellular space] <=> glycogen, structure 4 (glycogenin-1,6-{2[1,4-Glc], [1,4-Glc]}) [periplasm]

107. glycogen, structure 5 (glycogenin-2[1,4-Glc]) diffusion extracellular to periplasm
   glycogen, structure 5 (glycogenin-2[1,4-Glc]) [extracellular space] <=> glycogen, structure 5 (glycogenin-2[1,4-Glc]) [periplasm]

108. Glycine diffusion extracellular to periplasm
   Glycine [extracellular space] <=> Glycine [periplasm]

109. Glycine Reversible Transport via Proton Symport, periplasmatic
   Glycine [periplasm] + H+ [periplasm] <=> Glycine [cytosol] + H+ [cytosol]

110. Guanosine diffusion extracellular to periplasm
   Guanosine [extracellular space] <=> Guanosine [periplasm]

111. Guanosine Transport in via Proton Symport Reversible, periplasmatic
   Guanosine [periplasm] + H+ [periplasm] <=> Guanosine [cytosol] + H+ [cytosol]

112. Oxidized glutathione diffusion extracellular to periplasm
   Oxidized glutathione [extracellular space] <=> Oxidized glutathione [periplasm]

113. oxidized glutathione irreversible uniport, periplasmatic
   Oxidized glutathione [periplasm] => Oxidized glutathione [cytosol]

114. Guanine diffusion extracellular to periplasm
   Guanine [extracellular space] <=> Guanine [periplasm]

115. guanine transport in via proton symport, periplasmatic
   Guanine [periplasm] + H+ [periplasm] => Guanine [cytosol] + H+ [cytosol]

116. Water diffusion extracellular to periplasm
   H2O [extracellular space] <=> H2O [periplasm]

117. H2O Transport via Diffusion, periplasmatic
   H2O [periplasm] <=> H2O [cytosol]

118. hydrogen transport, periplasmatic
   Hydrogen [cytosol] <=> Hydrogen [periplasm]

119. Hydrogen diffusion extracellular to periplasm
   Hydrogen [extracellular space] <=> Hydrogen [periplasm]

120. Mercury (Hg+2) ABC transporter, periplasmatic
   ATP [cytosol] + H2O [cytosol] + Hg2+ [cytosol] => ADP [cytosol] + H+ [cytosol] + Hg2+ [periplasm] + phosphate [cytosol]

121. Hg2+ diffusion extracellular to periplasm
   Hg2+ [extracellular space] <=> Hg2+ [periplasm]

122. L-histidine diffusion extracellular to periplasm
   L-histidine [extracellular space] <=> L-histidine [periplasm]

123. L-histidine reversible transport via proton symport, periplasmatic
   H+ [periplasm] + L-histidine [periplasm] <=> H+ [cytosol] + L-histidine [cytosol]

124. Hypoxanthine diffusion extracellular to periplasm
   Hypoxanthine [extracellular space] <=> Hypoxanthine [periplasm]

125. Hypoxanthine Transport, periplasmatic
   Hypoxanthine [periplasm] <=> Hypoxanthine [cytosol]

126. proton diffusion extracellular to periplasm
   H+ [extracellular space] <=> H+ [periplasm]

127. L-isoleucine diffusion extracellular to periplasm
   L-isoleucine [extracellular space] <=> L-isoleucine [periplasm]

128. L-isoleucine reversible transport via proton symport, periplasmatic
   H+ [periplasm] + L-isoleucine [periplasm] <=> H+ [cytosol] + L-isoleucine [cytosol]

129. Indole diffusion extracellular to periplasm
   Indole [extracellular space] <=> Indole [periplasm]

130. Indole transport via proton symport, reversible, periplasmatic
   H+ [periplasm] + Indole [periplasm] <=> H+ [cytosol] + Indole [cytosol]

131. Inosine diffusion extracellular to periplasm
   Inosine [extracellular space] <=> Inosine [periplasm]

132. Inosine Transport in via Proton Symport, Reversible, periplasmatic
   H+ [periplasm] + Inosine [periplasm] <=> H+ [cytosol] + Inosine [cytosol]

133. Chicory inulin, 30 monosaccharide units (29 fru, 1 glc) on average diffusion extracellular to periplasm
   Chicory inulin [extracellular space] <=> Chicory inulin [periplasm]

134. Isobutyrate, 2-Methylpropanoate diffusion extracellular to periplasm
   Isobutyrate, 2-Methylpropanoate [extracellular space] <=> Isobutyrate, 2-Methylpropanoate [periplasm]

135. Isobutyrate transport via proton symport, periplasmatic
   H+ [periplasm] + Isobutyrate, 2-Methylpropanoate [periplasm] <=> H+ [cytosol] + Isobutyrate, 2-Methylpropanoate [cytosol]

136. Isocaproate diffusion extracellular to periplasm
   Isocaproate [extracellular space] <=> Isocaproate [periplasm]

137. Isocaproate transport via proton symport, periplasmatic
   H+ [periplasm] + Isocaproate [periplasm] <=> H+ [cytosol] + Isocaproate [cytosol]

138. Isovalerate, 3-Methylbutanoate diffusion extracellular to periplasm
   Isovalerate, 3-Methylbutanoate [extracellular space] <=> Isovalerate, 3-Methylbutanoate [periplasm]

139. Isovalerate transport via proton symport, periplasmatic
   H+ [periplasm] + Isovalerate, 3-Methylbutanoate [periplasm] <=> H+ [cytosol] + Isovalerate, 3-Methylbutanoate [cytosol]

140. Kestopentaose (4 fru, 1 glc inulin-type fructo-oligosaccharide) diffusion extracellular to periplasm
   Kestopentaose (4 fru, 1 glc inulin-type fructo-oligosaccharide) [extracellular space] <=> Kestopentaose (4 fru, 1 glc inulin-type fructo-oligosaccharide) [periplasm]

141. potassium diffusion extracellular to periplasm
   potassium [extracellular space] <=> potassium [periplasm]

142. potassium transport via uniport reversible (facilitated diffusion), periplasmatic
   potassium [periplasm] <=> potassium [cytosol]

143. potassium proton antiporter irreversible, periplasmatic
   H+ [periplasm] + potassium [cytosol] => H+ [cytosol] + potassium [periplasm]

144. D-lactate diffusion extracellular to periplasm
   D-lactate [extracellular space] <=> D-lactate [periplasm]

145. D-Lactate Transport via Proton Symport, periplasmatic
   H+ [periplasm] + D-lactate [periplasm] <=> H+ [cytosol] + D-lactate [cytosol]

146. L-lactate diffusion extracellular to periplasm
   L-lactate [extracellular space] <=> L-lactate [periplasm]

147. L-lactate reversible transport via proton symport irreversible, periplasmatic
   H+ [periplasm] + L-lactate [periplasm] => H+ [cytosol] + L-lactate [cytosol]

148. Lactose diffusion extracellular to periplasm
   Lactose [extracellular space] <=> Lactose [periplasm]

149. lactose transport via ABC system (import), periplasmatic
   ATP [cytosol] + H2O [cytosol] + Lactose [periplasm] => ADP [cytosol] + H+ [cytosol] + Lactose [cytosol] + phosphate [cytosol]

150. L-leucine diffusion extracellular to periplasm
   L-leucine [extracellular space] <=> L-leucine [periplasm]

151. L-leucine reversible transport via proton symport, periplasmatic
   H+ [periplasm] + L-leucine [periplasm] <=> H+ [cytosol] + L-leucine [cytosol]

152. L-lysine diffusion extracellular to periplasm
   L-lysine [extracellular space] <=> L-lysine [periplasm]

153. L-lysine transport out via proton antiport reversible, periplasmatic
   H+ [periplasm] + L-lysine [cytosol] <=> H+ [cytosol] + L-lysine [periplasm]

154. maltotriose diffusion extracellular to periplasm
   maltotriose [extracellular space] <=> maltotriose [periplasm]

155. Maltotriose transport via ABC system, periplasmatic, EC 3.6.3
   ATP [cytosol] + H2O [cytosol] + maltotriose [periplasm] => ADP [cytosol] + H+ [cytosol] + maltotriose [cytosol] + phosphate [cytosol]

156. Maltose diffusion extracellular to periplasm
   Maltose [extracellular space] <=> Maltose [periplasm]

157. maltose transport via ABC system, periplasmatic, EC 3.6.3.19
   ATP [cytosol] + H2O [cytosol] + Maltose [periplasm] => ADP [cytosol] + H+ [cytosol] + Maltose [cytosol] + phosphate [cytosol]

158. D-Mannose diffusion extracellular to periplasm
   D-Mannose [extracellular space] <=> D-Mannose [periplasm]

159. mannose transport via ABC transporter, periplasmatic
   ATP [cytosol] + H2O [cytosol] + D-Mannose [periplasm] => ADP [cytosol] + H+ [cytosol] + D-Mannose [cytosol] + phosphate [cytosol]

160. methanol diffusion extracellular to periplasm
   methanol [extracellular space] <=> methanol [periplasm]

161. Methanol Diffusion, periplasmatic
   methanol [periplasm] <=> methanol [cytosol]

162. L-methionine diffusion extracellular to periplasm
   L-methionine [extracellular space] <=> L-methionine [periplasm]

163. L-methionine reversible transport via proton symport, periplasmatic
   H+ [periplasm] + L-methionine [periplasm] <=> H+ [cytosol] + L-methionine [cytosol]

164. magnesium diffusion extracellular to periplasm
   magnesium [extracellular space] <=> magnesium [periplasm]

165. magnesium transport via ABC system, periplasmatic
   ATP [cytosol] + H2O [cytosol] + magnesium [periplasm] => ADP [cytosol] + H+ [cytosol] + magnesium [cytosol] + phosphate [cytosol]

166. Menaquinone Secretion/ Uptake (Menaquinone 8), periplasmatic
   Menaquinone 8 [cytosol] <=> Menaquinone 8 [periplasm]

167. Menaquinone 8 diffusion extracellular to periplasm
   Menaquinone 8 [extracellular space] <=> Menaquinone 8 [periplasm]

168. Mn2+ diffusion extracellular to periplasm
   Mn2+ [extracellular space] <=> Mn2+ [periplasm]

169. manganese transport in via proton symport, periplasmatic
   H+ [periplasm] + Mn2+ [periplasm] => H+ [cytosol] + Mn2+ [cytosol]

170. Menaquinone 7 diffusion extracellular to periplasm
   Menaquinone 7 [extracellular space] <=> Menaquinone 7 [periplasm]

171. Menaquinone secretion (menaquinone 7), periplasmatic
   Menaquinone 7 [periplasm] => Menaquinone 7 [cytosol]

172. Sodium diffusion extracellular to periplasm
   Sodium [extracellular space] <=> Sodium [periplasm]

173. Nicotinic acid transport by proton symport reversible, periplasmatic
   H+ [cytosol] + Nicotinate [cytosol] <=> H+ [periplasm] + Nicotinate [periplasm]

174. Nicotinate diffusion extracellular to periplasm
   Nicotinate [extracellular space] <=> Nicotinate [periplasm]

175. Sodium Proton Antiporter (H:Na Is 1:1), periplasmatic
   H+ [periplasm] + Sodium [cytosol] <=> H+ [cytosol] + Sodium [periplasm]

176. Nicotinamide transport by proton symport reversible, periplasmatic
   H+ [cytosol] + Nicotinamide [cytosol] <=> H+ [periplasm] + Nicotinamide [periplasm]

177. Nicotinamide diffusion extracellular to periplasm
   Nicotinamide [extracellular space] <=> Nicotinamide [periplasm]

178. Transport of Ammonium ion, periplasmatic
   Ammonium [periplasm] <=> Ammonium [cytosol]

179. Ammonium diffusion extracellular to periplasm
   Ammonium [extracellular space] <=> Ammonium [periplasm]

180. Nitrate diffusion extracellular to periplasm
   Nitrate [extracellular space] <=> Nitrate [periplasm]

181. nitrate transport via ABC system, periplasmatic, EC 3.6.3.26
   ATP [cytosol] + H2O [cytosol] + Nitrate [periplasm] => ADP [cytosol] + H+ [cytosol] + Nitrate [cytosol] + phosphate [cytosol]

182. O2 transport in via diffusion, periplasmatic
   O2 [periplasm] => O2 [cytosol]

183. O2 diffusion extracellular to periplasm
   O2 [extracellular space] <=> O2 [periplasm]

184. Ornithine diffusion extracellular to periplasm
   Ornithine [extracellular space] <=> Ornithine [periplasm]

185. orntithine reversible transport in via proton symport, periplasmatic
   H+ [periplasm] + Ornithine [periplasm] <=> H+ [cytosol] + Ornithine [cytosol]

186. Orotate Transporter, periplasmatic
   H+ [periplasm] + Orotate [periplasm] => H+ [cytosol] + Orotate [cytosol]

187. phenylacetate diffusion extracellular to periplasm
   phenylacetate [extracellular space] <=> phenylacetate [periplasm]

188. phenylacetate transport in via proton symporter, periplasmatic
   H+ [periplasm] + phenylacetate [periplasm] <=> H+ [cytosol] + phenylacetate [cytosol]

189. Lead diffusion extracellular to periplasm
   Lead [extracellular space] <=> Lead [periplasm]

190. Lead (Pb+2) ABC transporter, periplasmatic
   ATP [cytosol] + H2O [cytosol] + Lead [cytosol] => ADP [cytosol] + H+ [cytosol] + Lead [periplasm] + phosphate [cytosol]

191. pectins diffusion extracellular to periplasm
   pectins [extracellular space] <=> pectins [periplasm]

192. Protoheme diffusion extracellular to periplasm
   Protoheme [extracellular space] <=> Protoheme [periplasm]

193. Heme transport via ABC system, periplasmatic
   ATP [cytosol] + H2O [cytosol] + Protoheme [periplasm] => ADP [cytosol] + H+ [cytosol] + Protoheme [cytosol] + phosphate [cytosol]

194. L-phenylalanine diffusion extracellular to periplasm
   L-phenylalanine [extracellular space] <=> L-phenylalanine [periplasm]

195. L-phenylalanine reversible transport via proton symport, periplasmatic
   H+ [periplasm] + L-phenylalanine [periplasm] <=> H+ [cytosol] + L-phenylalanine [cytosol]

196. phosphate transport via ABC system, periplasmatic
   ATP [cytosol] + H2O [cytosol] + phosphate [periplasm] => ADP [cytosol] + H+ [cytosol] + 2 phosphate [cytosol]

197. PIt6b irreversible, periplasmatic
   H+ [periplasm] + phosphate [periplasm] => H+ [cytosol] + phosphate [cytosol]

198. PIt7ir, periplasmatic
   3 Sodium [periplasm] + phosphate [periplasm] => 3 Sodium [cytosol] + phosphate [cytosol]

199. hydrogenphosphate diffusion extracellular to periplasm
   phosphate [extracellular space] <=> phosphate [periplasm]

200. (R)-Pantothenate diffusion extracellular to periplasm
   (R)-Pantothenate [extracellular space] <=> (R)-Pantothenate [periplasm]

201. Pantothenate transport via ECF transporter, periplasmatic
   ATP [cytosol] + H2O [cytosol] + (R)-Pantothenate [periplasm] => ADP [cytosol] + H+ [cytosol] + phosphate [cytosol] + (R)-Pantothenate [cytosol]

202. Propionate transport via proton symport reversible, periplasmatic
   H+ [cytosol] + Propionate [cytosol] <=> H+ [periplasm] + Propionate [periplasm]

203. propionate diffusion extracellular to periplasm
   Propionate [extracellular space] <=> Propionate [periplasm]

204. Diphosphate export via proton symport, periplasmatic
   H+ [cytosol] + Diphosphate [cytosol] => H+ [periplasm] + Diphosphate [periplasm]

205. Diphosphate diffusion extracellular to periplasm
   Diphosphate [extracellular space] <=> Diphosphate [periplasm]

206. L-proline diffusion extracellular to periplasm
   L-proline [extracellular space] <=> L-proline [periplasm]

207. L-Proline Reversible Transport via Proton Symport, periplasmatic
   H+ [periplasm] + L-proline [periplasm] <=> H+ [cytosol] + L-proline [cytosol]

208. Putrescine diffusion extracellular to periplasm
   Putrescine [extracellular space] <=> Putrescine [periplasm]

209. Putrescine-ABC transport, periplasmatic, EC 3.6.3.31
   ATP [cytosol] + H2O [cytosol] + Putrescine [periplasm] => ADP [cytosol] + H+ [cytosol] + phosphate [cytosol] + Putrescine [cytosol]

210. Pyridoxamine diffusion extracellular to periplasm
   Pyridoxamine [extracellular space] <=> Pyridoxamine [periplasm]

211. Pyridoxamine transport via ECF transporter, periplasmatic
   ATP [cytosol] + H2O [cytosol] + Pyridoxamine [periplasm] => ADP [cytosol] + H+ [cytosol] + phosphate [cytosol] + Pyridoxamine [cytosol]

212. Pyridoxine diffusion extracellular to periplasm
   Pyridoxine [extracellular space] <=> Pyridoxine [periplasm]

213. Pyridoxine transport via ECF transporter, periplasmatic
   ATP [cytosol] + H2O [cytosol] + Pyridoxine [periplasm] => ADP [cytosol] + H+ [cytosol] + phosphate [cytosol] + Pyridoxine [cytosol]

214. Pyridoxal diffusion extracellular to periplasm
   Pyridoxal [extracellular space] <=> Pyridoxal [periplasm]

215. Pyridoxal transport via ECF transporter, periplasmatic
   ATP [cytosol] + H2O [cytosol] + Pyridoxal [periplasm] => ADP [cytosol] + H+ [cytosol] + phosphate [cytosol] + Pyridoxal [cytosol]

216. pyruvate diffusion extracellular to periplasm
   Pyruvate [extracellular space] <=> Pyruvate [periplasm]

217. Riboflavin diffusion extracellular to periplasm
   Riboflavin [extracellular space] <=> Riboflavin [periplasm]

218. riboflavin transport in via proton symport reversible, periplasmatic
   H+ [periplasm] + Riboflavin [periplasm] <=> H+ [cytosol] + Riboflavin [cytosol]

219. L-Rhamnose diffusion extracellular to periplasm
   L-Rhamnose [extracellular space] <=> L-Rhamnose [periplasm]

220. L-rhamnose transport via proton symport, periplasmatic
   H+ [periplasm] + L-Rhamnose [periplasm] <=> H+ [cytosol] + L-Rhamnose [cytosol]

221. L-serine diffusion extracellular to periplasm
   L-serine [extracellular space] <=> L-serine [periplasm]

222. L-serine reversible transport via proton symport, periplasmatic
   H+ [periplasm] + L-serine [periplasm] <=> H+ [cytosol] + L-serine [cytosol]

223. Siroheme diffusion extracellular to periplasm
   Siroheme [extracellular space] <=> Siroheme [periplasm]

224. Siroheme transport via ABC system, periplasmatic
   ATP [cytosol] + H2O [cytosol] + Siroheme [periplasm] => ADP [cytosol] + H+ [cytosol] + phosphate [cytosol] + Siroheme [cytosol]

225. sulfate diffusion extracellular to periplasm
   sulfate [extracellular space] <=> sulfate [periplasm]

226. sulfate transport in via proton symport, periplasmatic
   H+ [periplasm] + sulfate [periplasm] <=> H+ [cytosol] + sulfate [cytosol]

227. Spermidine diffusion extracellular to periplasm
   Spermidine [extracellular space] <=> Spermidine [periplasm]

228. spermidine transport via ABC system, periplasmatic, EC 3.6.3.31
   ATP [cytosol] + H2O [cytosol] + Spermidine [periplasm] => ADP [cytosol] + H+ [cytosol] + phosphate [cytosol] + Spermidine [cytosol]

229. starch, structure 1 (1,6-{7[1,4-Glc], 4[1,4-Glc]}) diffusion extracellular to periplasm
   starch, structure 1 (1,6-{7[1,4-Glc], 4[1,4-Glc]}) [extracellular space] <=> starch, structure 1 (1,6-{7[1,4-Glc], 4[1,4-Glc]}) [periplasm]

230. starch, structure 2 (1,6-{2[1,4-Glc], [1,4-Glc]}) diffusion extracellular to periplasm
   starch, structure 2 (1,6-{2[1,4-Glc], [1,4-Glc]}) [extracellular space] <=> starch, structure 2 (1,6-{2[1,4-Glc], [1,4-Glc]}) [periplasm]

231. Succinate diffusion extracellular to periplasm
   Succinate [extracellular space] <=> Succinate [periplasm]

232. succinate transport via proton symport, periplasmatic
   H+ [periplasm] + Succinate [periplasm] <=> H+ [cytosol] + Succinate [cytosol]

233. Sucrose diffusion extracellular to periplasm
   Sucrose [extracellular space] <=> Sucrose [periplasm]

234. sucrose transport in via proton symport, periplasmatic
   H+ [periplasm] + Sucrose [periplasm] => H+ [cytosol] + Sucrose [cytosol]

235. L-threonine diffusion extracellular to periplasm
   L-threonine [extracellular space] <=> L-threonine [periplasm]

236. L-threonine reversible transport via proton symport, periplasmatic
   H+ [periplasm] + L-threonine [periplasm] <=> H+ [cytosol] + L-threonine [cytosol]

237. Thymidine diffusion extracellular to periplasm
   Thymidine [extracellular space] <=> Thymidine [periplasm]

238. Thymidine Transport in via Proton Symport Reversible, periplasmatic
   H+ [periplasm] + Thymidine [periplasm] <=> H+ [cytosol] + Thymidine [cytosol]

239. L-tryptophan diffusion extracellular to periplasm
   L-tryptophan [extracellular space] <=> L-tryptophan [periplasm]

240. L-tryptophan reversible transport via proton symport, periplasmatic
   H+ [periplasm] + L-tryptophan [periplasm] <=> H+ [cytosol] + L-tryptophan [cytosol]

241. tetradecanoate (n-C14:0) diffusion extracellular to periplasm
   tetradecanoate (n-C14:0) [extracellular space] <=> tetradecanoate (n-C14:0) [periplasm]

242. Tetradecanoate transport via proton symport, periplasmatic
   H+ [periplasm] + tetradecanoate (n-C14:0) [periplasm] => H+ [cytosol] + tetradecanoate (n-C14:0) [cytosol]

243. Tyr-194 of apo-glycogenin protein (primer for glycogen synthesis) diffusion extracellular to periplasm
   Tyr-194 of apo-glycogenin protein (primer for glycogen synthesis) [extracellular space] <=> Tyr-194 of apo-glycogenin protein (primer for glycogen synthesis) [periplasm]

244. L-tyrosine diffusion extracellular to periplasm
   L-tyrosine [extracellular space] <=> L-tyrosine [periplasm]

245. L-tyrosine reversible transport via proton symport, periplasmatic
   H+ [periplasm] + L-tyrosine [periplasm] <=> H+ [cytosol] + L-tyrosine [cytosol]

246. uracil diffusion extracellular to periplasm
   uracil [extracellular space] <=> uracil [periplasm]

247. uracil transport in via proton symport, periplasmatic
   H+ [periplasm] + uracil [periplasm] => H+ [cytosol] + uracil [cytosol]

248. Urea diffusion extracellular to periplasm
   Urea [extracellular space] <=> Urea [periplasm]

249. Urea Transport via Facilitate Diffusion, periplasmatic
   Urea [periplasm] <=> Urea [cytosol]

250. Uridine diffusion extracellular to periplasm
   Uridine [extracellular space] <=> Uridine [periplasm]

251. Uridine Transport in via Proton Symport Reversible, periplasmatic
   H+ [periplasm] + Uridine [periplasm] <=> H+ [cytosol] + Uridine [cytosol]

252. L-valine diffusion extracellular to periplasm
   L-valine [extracellular space] <=> L-valine [periplasm]

253. L-valine reversible transport via proton symport, periplasmatic
   H+ [periplasm] + L-valine [periplasm] <=> H+ [cytosol] + L-valine [cytosol]

254. Xanthine diffusion extracellular to periplasm
   Xanthine [extracellular space] <=> Xanthine [periplasm]

255. xanthine transport in via proton symport, periplasmatic
   H+ [periplasm] + Xanthine [periplasm] => H+ [cytosol] + Xanthine [cytosol]

256. aldehydo-D-xylose diffusion extracellular to periplasm
   aldehydo-D-xylose [extracellular space] <=> aldehydo-D-xylose [periplasm]

257. D-xylose transport via ABC system, periplasmatic
   ATP [cytosol] + H2O [cytosol] + aldehydo-D-xylose [periplasm] => ADP [cytosol] + H+ [cytosol] + phosphate [cytosol] + aldehydo-D-xylose [cytosol]

258. D-Xylose Reversible Transport, periplasmatic
   aldehydo-D-xylose [periplasm] <=> aldehydo-D-xylose [cytosol]

259. Zinc diffusion extracellular to periplasm
   Zinc [extracellular space] <=> Zinc [periplasm]

260. zinc transport via ABC system, periplasmatic, EC 3.6.3.5
   ATP [cytosol] + H2O [cytosol] + Zinc [periplasm] => ADP [cytosol] + H+ [cytosol] + phosphate [cytosol] + Zinc [cytosol]

261. Diffusion, periplasmatic
   Pyridoxal 5-phosphate [periplasm] <=> Pyridoxal 5-phosphate [cytosol]